neuronal ceroid lipofuscinosis 13
Mus musculus, Rat Genome Database disease ontology annotations

A neuronal ceroid lipofuscinosis that is characterized by autosomal recessive inheritance with adult onset of progressive cognitive decline and motor dysfunction leading to dementia and often early death and has material basis in homozygous or compound heterozygous mutation in the CTSF gene on chromosome 11q13.

Identifier: DOID:0110727
Synonyms: CLN13; CTSF-RELATED CONDITION; neuronal ceroid lipofuscinosis 13 Kufs type
Parent terms: is a autosomal recessive disease; is a neuronal ceroid lipofuscinosis
Evidence codes: ISO sequence orthology

Genes annotated directly (1):
- Ctsf (cathepsin F): ISO from OMIM; ISO from ClinVar PMID:16199547
